Organism: Mycobacterium bourgelatii. Proteins placed by automatic annotation (unreviewed entries).

Sub-pathway: 1-deoxy-D-xylulose 5-phosphate from D-glyceraldehyde 3-phosphate and pyruvate
Step 1 of 1: 1-deoxy-D-xylulose-5-phosphate synthase (EC 2.2.1.7). Genes: dxs (MBOU_19530, A0A7I9YMK6)
  D-glyceraldehyde 3-phosphate + pyruvate + H(+) = 1-deoxy-D-xylulose 5-phosphate + CO2 [RHEA:12605]

Pathway: 1-deoxy-D-xylulose 5-phosphate biosynthesis (metabolic intermediate biosynthesis) in Mycobacterium bourgelatii.
